A KEGG organism pathway
Organism: Corynebacterium lizhenjunii (Prokaryotes > Bacteria > Actinomycetota > Corynebacterium)
Genes are placed on KEGG's reference pathway by orthology. The organism may not use every step.

## Reaction sequence 1
Step 1: D-Glucose 1-phosphate => dTDP-glucose. dTTP + D-Glucose 1-phosphate <=> Diphosphate + dTDP-glucose (R02328, EC 2.7.7.24). Catalysed by glucose-1-phosphate thymidylyltransferase: rfbA (G7Y31_01200).
Step 2: dTDP-glucose => dTDP-4-oxo-6-deoxy-D-glucose. dTDP-glucose <=> dTDP-4-oxo-6-deoxy-D-glucose + H2O (R06513, EC 4.2.1.46). Catalysed by dTDP-glucose 4,6-dehydratase: rfbB (G7Y31_01225).
Step 3: dTDP-4-oxo-6-deoxy-D-glucose <=> dTDP-4-dehydro-beta-L-rhamnose (R06514, EC 5.1.3.13). Catalysed by dTDP-4-dehydrorhamnose 3,5-epimerase/reductase: G7Y31_01220.
Step 4: dTDP-4-dehydro-beta-L-rhamnose => dTDP-L-rhamnose. dTDP-L-rhamnose + NADP+ <=> dTDP-4-dehydro-beta-L-rhamnose + NADPH + H+ (R02777, EC 1.1.1.133). Catalysed by dTDP-4-dehydrorhamnose 3,5-epimerase/reductase: G7Y31_01220.

The pathway described above: Polyketide sugar unit biosynthesis - Corynebacterium lizhenjunii
KEGG pathway cliz00523
Class: Metabolism > Metabolism of terpenoids and polyketides

## Modules complete in this genome
- dTDP-L-Rha biosynthesis, Glc-1P => dTDP-L-Rha (M00793)
